Pathway: Steroid degradation - Virgibacillus halodenitrificans
KEGG pathway vhl00984
Organism: Virgibacillus halodenitrificans (Prokaryotes > Bacteria > Bacilli > Virgibacillus)
Projected from a reference pathway through KEGG orthologs, so not all of it need apply to this organism.
Class: Metabolism > Xenobiotics biodegradation and metabolism

Reactions
- 3-[(3aS,4S,5R,7aS)-5-Hydroxy-7a-methyl-1-oxooctahydro-1H-inden-4-yl]-3-oxopropanoyl-CoA => Acetyl-CoA + (3aS,4S,5R,7aS)-5-Hydroxy-7a-methyl-1-oxooctahydro-1H-indene-4-carboxyl-CoA. 3-[(3aS,4S,5R,7aS)-5-Hydroxy-7a-methyl-1-oxooctahydro-1H-inden-4-yl]-3-oxopropanoyl-CoA + CoA <=> (3aS,4S,5R,7aS)-5-Hydroxy-7a-methyl-1-oxooctahydro-1H-indene-4-carboxyl-CoA + Acetyl-CoA (R13479, EC 2.3.1.16). Catalysed by acetyl-CoA acyltransferase: BME96_02225, BME96_12735.
- 9-Carboxy-6-methyl-3,7-dioxononanoyl-CoA => Acetyl-CoA + 7-Carboxy-4-methyl-5-oxoheptanoyl-CoA. 9-Carboxy-6-methyl-3,7-dioxononanoyl-CoA + CoA <=> 7-Carboxy-4-methyl-5-oxoheptanoyl-CoA + Acetyl-CoA (R13483, EC 2.3.1.16). Catalysed by acetyl-CoA acyltransferase: BME96_02225, BME96_12735.
- 3,24-Dioxocholest-4-en-26-oyl-CoA => Propanoyl-CoA + 3-Oxochol-4-en-24-oyl-CoA. 3,24-Dioxocholest-4-en-26-oyl-CoA + CoA <=> 3-Oxochol-4-en-24-oyl-CoA + Propanoyl-CoA (R13467, EC 2.3.1.16). Catalysed by acetyl-CoA acyltransferase: BME96_02225, BME96_12735.
- 3,22-Dioxochol-4-en-24-oyl-CoA => Acetyl-CoA + 3-Oxopregnene-20-carboxyl-CoA. 3,22-Dioxochol-4-en-24-oyl-CoA + CoA <=> 3-Oxopregnene-20-carboxyl-CoA + Acetyl-CoA (R13471, EC 2.3.1.16). Catalysed by acetyl-CoA acyltransferase: BME96_02225, BME96_12735.
